# Cell cycle organisation > organelle division > plastid division > FtsZ ring placement > assembly factor (MinE)

Organism: Sequoiadendron giganteum
Source: MapMan bin assignment (PLAZA 5.0)

Genes assigned to this bin (1):
- SEGI_17925

Identifier: 13.6.1.2.3
Parent bin: Cell cycle organisation > organelle division > plastid division > FtsZ ring placement
